# Glyoxylate and dicarboxylate metabolism - Mycolicibacter terrae
KEGG pathway mter00630
Organism: Mycolicibacter terrae (Prokaryotes > Bacteria > Actinomycetota > Mycolicibacter)
Derived from the reference map by orthology, which does not show that the pathway is active here.
Class: Metabolism > Carbohydrate metabolism

Glyoxylate cycle (module M00012, complete in this genome)
1. Acetyl-CoA + Oxaloacetate <=> Citrate. Citrate + CoA <=> Acetyl-CoA + H2O + Oxaloacetate (R00351, EC 2.3.3.1, 2.3.3.5). Catalysed by citrate synthase: citA (4434518_00773), gltA (4434518_00776), gltA1 (4434518_01066).
2. Citrate <=> cis-Aconitate. Citrate <=> cis-Aconitate + H2O (R01325, EC 4.2.1.3). Catalysed by aconitate hydratase: acn_1 (4434518_02004), acn_2 (4434518_02161).
3. cis-Aconitate <=> Isocitrate. Isocitrate <=> cis-Aconitate + H2O (R01900, EC 4.2.1.3). Catalysed by aconitate hydratase: acn_1, acn_2.
4. Isocitrate => Glyoxylate. Isocitrate <=> Succinate + Glyoxylate (R00479, EC 4.1.3.1). Catalysed by isocitrate/methylisocitrate lyase: aceA (4434518_00452), aceAb (4434518_01956).
5. Acetyl-CoA + Glyoxylate <=> (S)-Malate. (S)-Malate + CoA <=> Acetyl-CoA + H2O + Glyoxylate (R00472, EC 2.3.3.9). Catalysed by malate synthase: glcB (4434518_01881).
6. (S)-Malate <=> Oxaloacetate. (S)-Malate + NAD+ <=> Oxaloacetate + NADH + H+ (R00342, EC 1.1.1.37). Catalysed by malate dehydrogenase: mdh (4434518_01160).

Propanoyl-CoA metabolism, propanoyl-CoA => succinyl-CoA (module M00741, complete in this genome)
1. Propanoyl-CoA => (S)-Methylmalonyl-CoA. ATP + Propanoyl-CoA + HCO3- <=> ADP + Orthophosphate + (S)-Methylmalonyl-CoA (R01859, EC 6.4.1.3). Catalysed by acetyl-CoA/propionyl-CoA/long-chain acyl-CoA carboxylase, biotin carboxylase, biotin carboxyl carrier protein: accC (4434518_03035); acetyl-CoA/propionyl-CoA carboxylase carboxyl transferase subunit: accD6 (4434518_01561); propionyl-CoA/long-chain acyl-CoA carboxylase carboxyl transferase subunit: accD5 (4434518_03030); acyl-CoA carboxylase epsilon subunit: 4434518_03031.
2. (S)-Methylmalonyl-CoA => (R)-Methylmalonyl-CoA. (R)-Methylmalonyl-CoA <=> (S)-Methylmalonyl-CoA (R02765, EC 5.1.99.1). Catalysed by methylmalonyl-CoA/ethylmalonyl-CoA epimerase: gloA_1 (4434518_01248).
3. (R)-Methylmalonyl-CoA <=> Succinyl-CoA (R00833, EC 5.4.99.2). Catalysed by methylmalonyl-CoA mutase: mutB (4434518_02142), mutA (4434518_02143); methylmalonyl-CoA mutase, N-terminal domain: scpA_1 (4434518_00697); methylmalonyl-CoA mutase, C-terminal domain: mcmA2b (4434518_00698).

Further reactions
* Acetyl-CoA => Acetoacetyl-CoA. 2 Acetyl-CoA <=> CoA + Acetoacetyl-CoA (R00238, EC 2.3.1.16, 2.3.1.9). Catalysed by acetyl-CoA C-acetyltransferase: fadA2 (4434518_00212), fadA_1 (4434518_00742), 4434518_00863, fadA3 (4434518_01006), 4434518_01249, 4434518_01907, 4434518_02936, 4434518_03357, paaJ_1 (4434518_03382), bktB (4434518_03393), fadA_3 (4434518_03455), ltp3 (4434518_03636), 4434518_03901.
* (2S)-Ethylmalonyl-CoA <=> (2R)-Ethylmalonyl-CoA (R09979, EC 5.1.99.1). Catalysed by methylmalonyl-CoA/ethylmalonyl-CoA epimerase: gloA_1.
* 2-Phosphoglycolate => Glycolate. 2-Phosphoglycolate + H2O <=> Glycolate + Orthophosphate (R01334, EC 3.1.3.18). Catalysed by phosphoglycolate phosphatase: 4434518_01578.
* Glycolate + Oxygen <=> Glyoxylate + Hydrogen peroxide (R00475, EC 1.1.3.15). Catalysed by glycolate dehydrogenase FAD-linked subunit: 4434518_01174, 4434518_01545.
* Hydrogen peroxide => Oxygen. 2 Hydrogen peroxide <=> Oxygen + 2 H2O (R00009, EC 1.11.1.6). Catalysed by catalase: katE_1 (4434518_03040), katE_2 (4434518_03934).
* Glycine => L-Serine. 5,10-Methylenetetrahydrofolate + Glycine + H2O <=> Tetrahydrofolate + L-Serine (R00945, EC 2.1.2.1). Catalysed by glycine hydroxymethyltransferase: glyA (4434518_01023).
* Glycine => Ammonia. Glycine + Tetrahydrofolate + NAD+ <=> 5,10-Methylenetetrahydrofolate + Ammonia + CO2 + NADH + H+ (R01221, EC 1.4.1.27). Catalysed by glycine cleavage system P protein (glycine dehydrogenase): gcvB (4434518_01877); dihydrolipoyl dehydrogenase: lpd (4434518_00446); glycine cleavage system T protein (aminomethyltransferase): gcvT_1 (4434518_01618); glycine cleavage system H protein: gcvH (4434518_01872).
* Formate <=> CO2. Formate + NAD+ <=> H+ + CO2 + NADH (R00519, EC 1.17.1.9). Catalysed by formate dehydrogenase major subunit: fdhA_1 (4434518_00264), fdhA_2 (4434518_00265); formate dehydrogenase iron-sulfur subunit: hybA (4434518_00263).
* 2-Oxoglutarate + Glyoxylate => 2-Hydroxy-3-oxoadipate. 2-Hydroxy-3-oxoadipate + CO2 <=> 2-Oxoglutarate + Glyoxylate (R00474, EC 2.2.1.5). Catalysed by multifunctional 2-oxoglutarate metabolism enzyme: kgd (4434518_01166).
* Glycolate => Glyoxylate. Glycolate + Acceptor <=> Glyoxylate + Reduced acceptor (R00476, EC 1.1.99.14). Catalysed by glycolate dehydrogenase FAD-linked subunit: 4434518_01174, 4434518_01545.
* L-Glutamate => L-Glutamine. ATP + L-Glutamate + Ammonia <=> ADP + Orthophosphate + L-Glutamine (R00253, EC 6.3.1.2). Catalysed by glutamine synthetase: glnA2 (4434518_01593), glnA1_1 (4434518_01609), glnA3 (4434518_02529), glnA1_2 (4434518_04115).
* D-Glycerate => 2-Phospho-D-glycerate. D-Glycerate + ATP <=> 2-Phospho-D-glycerate + ADP (R08572, EC 2.7.1.165). Catalysed by glycerate 2-kinase: glxK (4434518_01625).
* Acetate => Acetyl-CoA. ATP + Acetate + CoA <=> AMP + Diphosphate + Acetyl-CoA (R00235, EC 6.2.1.1). Catalysed by acetyl-CoA synthetase: acs (4434518_03819).
* N-Formylderivatives => Formate. 10-Formyltetrahydrofolate + H2O <=> Formate + Tetrahydrofolate (R00944, EC 3.5.1.10). Catalysed by formyltetrahydrofolate deformylase: purU (4434518_02607).

Compounds on the reference map, across all species
Oxygen; CO2; Ammonia; Pyruvate; Acetyl-CoA; L-Glutamate; 2-Oxoglutarate; Hydrogen peroxide; Acetate; Oxaloacetate; Glycine; Succinate; Glyoxylate; Formate; L-Glutamine; L-Serine; Succinyl-CoA; Propanoyl-CoA; Glycerone phosphate; Butanoyl-CoA; (S)-Malate; Citrate; Glycolate; Hydroxypyruvate; 3-Phospho-D-glycerate; Oxalate; D-Glycerate; Glycolaldehyde; Isocitrate; Oxalyl-CoA; Acetoacetyl-CoA; cis-Aconitate; meso-Tartaric acid; 2-Phospho-D-glycerate; (S)-Methylmalonyl-CoA; Formyl-CoA; Crotonoyl-CoA; Pentanoyl-CoA; (R,R)-Tartaric acid; Dihydroxyfumarate; 2-Phosphoglycolate; 4-Hydroxy-2-oxoglutarate; 2-Hydroxy-3-oxopropanoate; D-Ribulose 1,5-bisphosphate; (R)-Methylmalonyl-CoA; Ethylene glycol; Mesaconate; 3-Ethylmalate; 3-Oxalomalate; 3-Propylmalate; Formyl phosphate; 2-Hydroxy-3-oxoadipate; 2-Hydroxy-3-oxosuccinate; trans-2,3-Epoxysuccinate; (R)-3-Hydroxybutanoyl-CoA; L-threo-3-Methylaspartate; L-Malyl-CoA; L-erythro-3-Methylmalyl-CoA; 2-Methylfumaryl-CoA; N-Formylderivatives; (2S)-Ethylmalonyl-CoA; (2S)-Methylsuccinyl-CoA; (2R)-Ethylmalonyl-CoA; D-Ribulose 1-phosphate

Modules complete in this genome
* Glyoxylate cycle (M00012)
* Propanoyl-CoA metabolism, propanoyl-CoA => succinyl-CoA (M00741)
* Glycine cleavage system (M00621)

Related pathways
* Glycolysis / Gluconeogenesis; Citrate cycle (TCA cycle); Pentose phosphate pathway; Fatty acid degradation; Purine metabolism; Alanine, aspartate and glutamate metabolism; Glycine, serine and threonine metabolism; Pyruvate metabolism; Carbon fixation by Calvin cycle; Vitamin B6 metabolism; Nitrogen metabolism
